Redox homeostasis > enzymatic reactive oxygen scavenging > superoxide dismutase activities > iron superoxide dismutase (FSD)
Durio zibethinus, MapMan bin assignment (PLAZA 5.0)

Identifier: 10.2.1.1
Parent bin: Redox homeostasis > enzymatic reactive oxygen scavenging > superoxide dismutase activities

Genes assigned to this bin (2):
- Duzib084G0715
- Duzib052G0034
